Organism: Prolixibacter bellariivorans. Proteins placed by automatic annotation (unreviewed entries).

Sub-pathway: UDP from UMP (UMPK route)
Step 1 of 1: UMP kinase (EC 2.7.4.22). Genes: pyrH (PbJCM13498_14900, A0A5M4AYZ2)
  UMP + ATP = UDP + ADP [RHEA:24400]

Sub-pathway: CTP from UDP
Step 2 of 2: CTP synthase (glutamine hydrolyzing) (EC 6.3.4.2). Genes: pyrG (PbJCM13498_32460, A0A5M4B3K8)
  UTP + L-glutamine + ATP + H2O = CTP + L-glutamate + ADP + phosphate + 2 H(+) [RHEA:26426]
  UTP + NH4(+) + ATP = CTP + ADP + phosphate + 2 H(+) [RHEA:16597]
  L-glutamine + H2O = L-glutamate + NH4(+) [RHEA:15889]

Pathway: CTP biosynthesis via de novo pathway (pyrimidine metabolism) in Prolixibacter bellariivorans.
